Complex: Predicted complex CARHSP1-PREP-SGPP2
Organism: Homo sapiens
Complex Portal accession: CPX-23063

Components:
- PREP (Prolyl endopeptidase, UniProt P48147)
- SGPP2 (Sphingosine-1-phosphate phosphatase 2, UniProt Q8IWX5)
- CARHSP1 (Calcium-regulated heat-stable protein 1, UniProt Q9Y2V2)

hu.MAP: huMAP3_09344.1
Evidence: machine learning method evidence used in automatic assertion (ECO:0008004)